Organism: Mus musculus (translated from human by orthology)

Regulation collected from pathway and interaction resources:
Ar (Androgen receptor) regulates transcription of [this gene product] [HTRIdb; PMID 20610535]
Foxp3 (Forkhead box protein P3) regulates transcription of [this gene product] [HTRIdb; PMID 20554955]
Binding partners, no direction known: Batf [HPRD, SPIKE; PMID 16189514]; Brcc3 [HPRD, SPIKE; PMID 16189514]; Cyth1 [HINT, HuRI; PMID 33961781]; Nmi [HPRD, HuRI, IntAct, SPIKE; PMID 16189514, 21516116, 25416956]; Nol4 [HPRD, HuRI, SPIKE; PMID 16189514]; Snapc4 [HINT, HPRD, IntAct; PMID 11056176, 33961781, 36424526]

Target: Snapc5
Identifier: Q8R2K7
Protein name: snRNA-activating protein complex subunit 5